Organism: Eragrostis curvula
Source: MapMan bin assignment (PLAZA 5.0)

Genes assigned to this bin (1):
- EJB05_07316

MapMan bin: Secondary metabolism > terpenoids > mevalonate pathway > phosphomevalonate kinase
Identifier: 9.1.1.5
Parent bin: Secondary metabolism > terpenoids > mevalonate pathway
